Toluene degradation - Brevundimonas subvibrioides
KEGG pathway bsb00623
Organism: Brevundimonas subvibrioides (Prokaryotes > Bacteria > Alphaproteobacteria > Brevundimonas)
Genes are placed on KEGG's reference pathway by orthology. The organism may not use every step.
Class: Metabolism > Xenobiotics biodegradation and metabolism

Reactions
  Benzaldehyde => Benzoate. Benzaldehyde + NAD+ + H2O <=> Benzoate + NADH + H+ (R01419, EC 1.2.1.28). Catalysed by benzaldehyde dehydrogenase (NAD): Bresu_2426.
  3-Hydroxybenzaldehyde => 3-Hydroxybenzoate. 3-Hydroxybenzaldehyde + NAD+ + H2O <=> 3-Hydroxybenzoate + NADH + H+ (R07667, EC 1.2.1.28). Catalysed by benzaldehyde dehydrogenase (NAD): Bresu_2426.
  4-Hydroxybenzaldehyde => 4-Hydroxybenzoate. 4-Hydroxybenzaldehyde + NAD+ + H2O <=> 4-Hydroxybenzoate + NADH + H+ (R01293, EC 1.2.1.28). Catalysed by benzaldehyde dehydrogenase (NAD): Bresu_2426.
  3-Chloro-2-methyldienelactone => 3-Chloro-2-methylmaleylacetate. 3-Chloro-2-methyldienelactone + H2O <=> 3-Chloro-2-methylmaleylacetate (R09220, EC 3.1.1.45). Catalysed by carboxymethylenebutenolidase: Bresu_2586, Bresu_0208.
  2-Chloro-5-methyl-cis-dienelactone => 2-Chloro-5-methylmaleylacetate. 2-Chloro-5-methyl-cis-dienelactone + H2O <=> 2-Chloro-5-methylmaleylacetate (R09222, EC 3.1.1.45). Catalysed by carboxymethylenebutenolidase: Bresu_2586, Bresu_0208.
